# Carbon fixation pathways in prokaryotes - Paenibacillus sabinae
KEGG pathway psab00720
Organism: Paenibacillus sabinae (Prokaryotes > Bacteria > Bacilli > Paenibacillus)
The steps and any description are KEGG's general ones. This genome's genes are matched to them by orthology.
Class: Metabolism > Energy metabolism

[Phosphate acetyltransferase-acetate kinase pathway, acetyl-CoA => acetate (module M00579, complete in this genome)]
Step 1: Acetyl-CoA <=> Acetyl phosphate. Acetyl-CoA + Orthophosphate <=> CoA + Acetyl phosphate (R00230, EC 2.3.1.8). Catalysed by putative phosphotransacetylase: PSAB_14370.
Step 2: Acetyl phosphate <=> Acetate. ATP + Acetate <=> ADP + Acetyl phosphate (R00315, EC 2.7.2.1). Catalysed by acetate kinase: PSAB_15655.

[Reductive citrate cycle (Arnon-Buchanan cycle) (module M00173, partly present)]
Step 1: Acetyl-CoA => Pyruvate. 2 Reduced ferredoxin + Acetyl-CoA + CO2 + 2 H+ <=> 2 Oxidized ferredoxin + Pyruvate + CoA (R01196, EC 1.2.7.1). Catalysed by pyruvate ferredoxin oxidoreductase alpha subunit: PSAB_14305; pyruvate ferredoxin oxidoreductase gamma subunit: PSAB_14310.
Step 2: Pyruvate => Phosphoenolpyruvate. ATP + Pyruvate + Orthophosphate <=> AMP + Phosphoenolpyruvate + Diphosphate (R00206, EC 2.7.9.1). Catalysed by pyruvate, orthophosphate dikinase: PSAB_05215.
Step 3: Phosphoenolpyruvate => Oxaloacetate. Orthophosphate + Oxaloacetate <=> H2O + Phosphoenolpyruvate + CO2 (R00345, EC 4.1.1.31). Catalysed by phosphoenolpyruvate carboxylase: PSAB_21425.
Step 4: Oxaloacetate => (S)-Malate. Reaction R00342. No gene is listed for this step.
Step 5: (S)-Malate <=> Fumarate. (S)-Malate <=> Fumarate + H2O (R01082, EC 4.2.1.2). Catalysed by fumarate hydratase, class I: PSAB_08665; fumarate hydratase, class II: fumC (PSAB_07630).
Step 6: Fumarate <=> Succinate. Quinone + Succinate <=> Hydroquinone + Fumarate (R02164, EC 1.3.5.1). Catalysed by succinate dehydrogenase flavoprotein subunit: sdhA (PSAB_19275); succinate dehydrogenase iron-sulfur subunit: sdhB (PSAB_19270); succinate dehydrogenase cytochrome b subunit: PSAB_19280.
Step 7: Succinate => Succinyl-CoA. ATP + Succinate + CoA <=> ADP + Orthophosphate + Succinyl-CoA (R00405, EC 6.2.1.5). Catalysed by succinyl-CoA synthetase alpha subunit: PSAB_14860; succinyl-CoA synthetase beta subunit: sucC (PSAB_14865).
Step 8: Succinyl-CoA => 2-Oxoglutarate. Reaction R01197. No gene is listed for this step.
Step 9: 2-Oxoglutarate => Isocitrate. Isocitrate + NADP+ <=> 2-Oxoglutarate + CO2 + NADPH + H+ (R00267, EC 1.1.1.42). Catalysed by isocitrate dehydrogenase: PSAB_08615.
Step 10: Isocitrate => cis-Aconitate. Isocitrate <=> cis-Aconitate + H2O (R01900, EC 4.2.1.3). Catalysed by aconitate hydratase: PSAB_02840.
Step 11: cis-Aconitate => Citrate. Citrate <=> cis-Aconitate + H2O (R01325, EC 4.2.1.3). Catalysed by aconitate hydratase: PSAB_02840.
Step 12: Citrate => (3S)-Citryl-CoA. Reaction R01322. No gene is listed for this step.
Step 13: (3S)-Citryl-CoA => Oxaloacetate + Acetyl-CoA. Reaction R00354. No gene is listed for this step.

[Further reactions]
- Acetyl-CoA => Malonyl-CoA. ATP + Acetyl-CoA + HCO3- <=> ADP + Orthophosphate + Malonyl-CoA (R00742, EC 6.4.1.2). Catalysed by acetyl-CoA carboxylase, biotin carboxylase subunit: PSAB_16655; acetyl-CoA carboxylase carboxyl transferase subunit alpha: PSAB_08580; acetyl-CoA carboxylase carboxyl transferase subunit beta: PSAB_08575; acetyl-CoA carboxylase biotin carboxyl carrier protein: PSAB_16660.
- CO2 => Formate. CO2 + Hydrogen <=> Formate (R12754, EC 1.17.98.5). Catalysed by formate dehydrogenase (hydrogenase) / hydrogen-dependent carbon dioxide reductase: PSAB_11930; iron hydrogenase HydA2: PSAB_11940; FeS-containing electron transfer protein: PSAB_11945, PSAB_11935.
- Formate + Tetrahydrofolate => 10-Formyltetrahydrofolate. Tetrahydrofolate + Formate + ATP <=> ADP + Orthophosphate + 10-Formyltetrahydrofolate (R00943, EC 6.3.4.3). Catalysed by formate--tetrahydrofolate ligase: PSAB_22715.
- 10-Formyltetrahydrofolate => 5,10-Methenyltetrahydrofolate. 5,10-Methenyltetrahydrofolate + H2O <=> 10-Formyltetrahydrofolate + H+ (R01655, EC 3.5.4.9). Catalysed by methylenetetrahydrofolate dehydrogenase (NADP+) / methenyltetrahydrofolate cyclohydrolase: PSAB_16630.
- 5,10-Methenyltetrahydrofolate => 5,10-Methylenetetrahydrofolate. 5,10-Methylenetetrahydrofolate + NADP+ <=> 5,10-Methenyltetrahydrofolate + NADPH (R01220, EC 1.5.1.5). Catalysed by methylenetetrahydrofolate dehydrogenase (NADP+) / methenyltetrahydrofolate cyclohydrolase: PSAB_16630.
- Acetate => Acetyl-CoA. ATP + Acetate + CoA <=> AMP + Diphosphate + Acetyl-CoA (R00235, EC 6.2.1.1). Catalysed by acetyl-CoA synthetase: PSAB_04115, PSAB_10925.

[Modules complete in this genome]
- Phosphate acetyltransferase-acetate kinase pathway, acetyl-CoA => acetate (M00579)
